DUMP biosynthesis in Lichenibacterium minor

Class: Pyrimidine metabolism. Proteins placed by automatic annotation (unreviewed entries).

Sub-pathway: dUMP from dCTP (dUTP route)
Step 2 of 2: dUTP diphosphatase (EC 3.6.1.23). Genes: dut (D3273_22370, A0A4Q2U0E9)
  dUTP + H2O = dUMP + diphosphate + H(+) [RHEA:10248]
